A KEGG organism pathway
Organism: Drosophila hydei (Eukaryotes > Animals > Insects > Diptera)
The steps and any description are KEGG's general ones. This genome's genes are matched to them by orthology.

[Reactions]
- L-Cysteine => 3-Sulfino-L-alanine. L-Cysteine + Oxygen <=> 3-Sulfino-L-alanine (R00893, EC 1.13.11.20). Catalysed by cysteine dioxygenase: 111603373.
- L-Cysteate => Taurine. L-Cysteate <=> Taurine + CO2 (R01682, EC 4.1.1.15, 4.1.1.29). Catalysed by glutamate decarboxylase: Gad1 (111597478); sulfinoalanine decarboxylase / aspartate 1-decarboxylase: black (111594663), 111605686.
- Taurine => 5-L-Glutamyl-taurine. (5-L-Glutamyl)-peptide + Taurine <=> Peptide + 5-L-Glutamyl-taurine (R01687, EC 2.3.2.2). Catalysed by gamma-glutamyltranspeptidase / glutathione hydrolase / leukotriene-C4 hydrolase: 111596736, 111598326, 111600192, 111603112.
- 3-Sulfino-L-alanine => Hypotaurine. 3-Sulfino-L-alanine <=> Hypotaurine + CO2 (R02466, EC 4.1.1.15, 4.1.1.29). Catalysed by glutamate decarboxylase: Gad1; sulfinoalanine decarboxylase / aspartate 1-decarboxylase: black, 111605686.
- Cysteamine => Hypotaurine. Cysteamine + Oxygen <=> Hypotaurine (R02467, EC 1.13.11.19). Catalysed by cysteamine dioxygenase: 111601734.

[Compounds on the reference map, across all species]
Pyruvate; Acetyl-CoA; L-Glutamate; 2-Oxoglutarate; Acetate; L-Alanine; Acetaldehyde; Sulfite; L-Cysteine; Acetyl phosphate; Taurine; L-Cysteate; Hypotaurine; Sulfoacetaldehyde; 3-Sulfino-L-alanine; Cysteamine; Taurocyamine; N-Phosphotaurocyamine; Taurocholate; 2-Hydroxyethanesulfonate; 5-L-Glutamyl-taurine; Aminoacetaldehyde; Sulfoacetate; Sulfoacetyl-CoA

The pathway described above: Taurine and hypotaurine metabolism - Drosophila hydei
KEGG pathway dhe00430
Class: Metabolism > Metabolism of other amino acids

[Related pathways]
- Cysteine and methionine metabolism; Glutathione metabolism; Pyruvate metabolism; Sulfur metabolism
